Mesomycoplasma hyopneumoniae 7422

Carbohydrate-active enzymes of this genome, by CAZy family (locus or protein name [GenBank protein]).
Taxonomy ID: 754503
Lineage: cellular organisms; Bacteria; Bacillati; Mycoplasmatota; Mycoplasmoidales; Metamycoplasmataceae; Mesomycoplasma; Mesomycoplasma hyopneumoniae
Glycoside Hydrolases (GH) in 1 proteins; Carbohydrate-Binding Modules (CBM) in 1 proteins

CBM48+GH13
  MHL_3104 (PulA) [AGQ51198.1]